Pentose phosphate pathway in Lactobacillus herbarum TCF032 E4
Subsystem of EMBL GEMs Lactobacillus herbarum TCF032 E4, a genome-scale metabolic model of Lactobacillus herbarum TCF032 E4. It holds 10 reactions and 13 genes.
The model file names no subsystems; reactions are grouped by the subsystem or pathway that their identifiers have in BiGG, VMH, KEGG or MetaCyc, so a group may be only a fragment of its pathway.

reaction | equation | compartment | EC | gene rule | PMID
EDA: 2-dehydro-3-deoxy-phosphogluconate aldolase | 2-Dehydro-3-deoxy-D-gluconate 6-phosphate => Glyceraldehyde 3-phosphate + Pyruvate | cytosol | 4.1.2.55 | WP_047998590.1 | -
TALA: Transaldolase | Glyceraldehyde 3-phosphate + Sedoheptulose 7-phosphate <=> D-Erythrose 4-phosphate + D-Fructose 6-phosphate | cytosol | 2.2.1.2 | WP_047998558.1 | -
TKT2: Transketolase | D-Erythrose 4-phosphate + D-Xylulose 5-phosphate <=> D-Fructose 6-phosphate + Glyceraldehyde 3-phosphate | cytosol | 2.2.1.1 | WP_047998557.1 | -
TKT1: Transketolase | Alpha-D-Ribose 5-phosphate + D-Xylulose 5-phosphate <=> Glyceraldehyde 3-phosphate + Sedoheptulose 7-phosphate | cytosol | 2.2.1.1 | WP_047998557.1 | -
G6PDH2r: Glucose 6-phosphate dehydrogenase | D-Glucose 6-phosphate + NADP+ <=> 6-phospho-D-glucono-1,5-lactone + H+ + NADPH | cytosol | 1.1.1.49 | WP_048000341.1 | -
PGL: 6-phosphogluconolactonase | 6-phospho-D-glucono-1,5-lactone + H2O => 6-Phospho-D-gluconate + H+ | cytosol | 3.1.1.31 | WP_048000043.1 | -
GND: Phosphogluconate dehydrogenase | 6-Phospho-D-gluconate + NADP+ => CO2 + NADPH + D-Ribulose 5-phosphate | cytosol | 1.1.1.44 | WP_047999303.1 or WP_047999526.1 | -
RPE: Ribulose 5-phosphate 3-epimerase | D-Ribulose 5-phosphate <=> D-Xylulose 5-phosphate | cytosol | 5.1.3.1 | WP_047999599.1 or WP_048000670.1 | -
RPI: Ribose-5-phosphate isomerase | Alpha-D-Ribose 5-phosphate <=> D-Ribulose 5-phosphate | cytosol | 5.3.1.6 | WP_047998920.1 or WP_048000669.1 or WP_048000943.1 | -
G6PI: Glucose 6 phosphate isomerase | D-Glucose 6-phosphate <=> Beta D glucose 6 phosphate | cytosol | 5.3.1.9 | WP_048000225.1 | -

Genes: WP_047998590.1, WP_048000341.1, WP_048000225.1, WP_047999303.1, WP_047999526.1, WP_048000043.1, WP_047999599.1, WP_048000670.1, WP_047998920.1, WP_048000669.1, WP_048000943.1, WP_047998558.1, WP_047998557.1